Glyoxylate and dicarboxylate metabolism in Anaerotruncus colihominis ERR171260
Subsystem of AGORA2 Anaerotruncus colihominis ERR171260, a genome-scale metabolic model of Anaerotruncus colihominis ERR171260, version 2.01. It holds 8 reactions and 13 genes.

- Formate + Nicotinamide adenine dinucleotide -> Carbon dioxide + Nicotinamide adenine dinucleotide - reduced in the cytosol. Formate Dehydrogenase (EC 1.2.1.2), encoded by (ERR171260.contigs.RAST.CDS.3099 or ERR171260.contigs.RAST.CDS.1237 or ERR171260.contigs.RAST.CDS.3073 or ERR171260.contigs.RAST.CDS.2937) or ERR171260.contigs.RAST.CDS.1290.
- 2-phosphonatoglycolate(3-) + Water -> glycolate + hydrogenphosphate in the cytosol. Phosphoglycolate Phosphatase (EC 3.1.3.18), encoded by ERR171260.contigs.RAST.CDS.387 or ERR171260.contigs.RAST.CDS.4033 or ERR171260.contigs.RAST.CDS.4109.
- glycolate + O2 -> glyoxylate + Hydrogen peroxide in the cytosol. Glycolate oxidase (EC 1.1.3.15), encoded by unknown gene and ERR171260.contigs.RAST.CDS.2148.
- glyoxylate + Water + Nicotinamide adenine dinucleotide -> 2 proton + Nicotinamide adenine dinucleotide - reduced + oxalate(2-) in the cytosol. Glyoxylate Oxidase, encoded by ERR171260.contigs.RAST.CDS.2420 or ERR171260.contigs.RAST.CDS.2417.
- glycolate + Ubiquinone-8 -> glyoxylate + Ubiquinol-8 in the cytosol. Glycolate oxidase (EC 1.1.3.15), encoded by ERR171260.contigs.RAST.CDS.2148 and unknown genes.
- glycolate + Menaquinone 8 -> glyoxylate + Menaquinol 8 in the cytosol. Glycolate oxidase (EC 1.1.3.15), encoded by unknown genes and ERR171260.contigs.RAST.CDS.2148.
- 2-Demethylmenaquinone 8 + glycolate -> 2-Demethylmenaquinol 8 + glyoxylate in the cytosol. Glycolate oxidase (EC 1.1.3.15), encoded by unknown gene and ERR171260.contigs.RAST.CDS.2148 and unknown gene.
- L-tartrate -> Water + Oxaloacetate in the cytosol. L(+)-tartrate dehydratase (EC 4.2.1.32), encoded by ERR171260.contigs.RAST.CDS.4030 or ERR171260.contigs.RAST.CDS.167.